Methionine Metabolism in Lonsdalea quercina subsp quercina ATCC 29281
Subsystem of EMBL GEMs Lonsdalea quercina subsp quercina ATCC 29281, a genome-scale metabolic model of Lonsdalea quercina subsp quercina ATCC 29281. It holds 15 reactions and 13 genes.
The model file names no subsystems; reactions are grouped by the subsystem or pathway that their identifiers have in BiGG, VMH, KEGG or MetaCyc, so a group may be only a fragment of its pathway.

reaction | equation | compartment | EC | gene rule | PMID
HSST: Homoserine O-succinyltransferase | L-Homoserine + Succinyl-CoA → CoA + O-Succinyl-L-homoserine | cytosol | 2.3.1.46 | metA | -
SHSL1: O-succinylhomoserine lyase (L-cysteine) | L-Cysteine + O-Succinyl-L-homoserine → L-Cystathionine + H+ + Succinate | cytosol | 2.5.1.48 | metB | -
CYSTL: Cystathionine b-lyase | L-Cystathionine + H2O → L-Homocysteine + Ammonium + Pyruvate | cytosol | 4.4.1.8 | WP_026744062.1 | -
HCYSMT: Homocysteine S-methyltransferase | S-Adenosyl-L-methionine + L-Homocysteine → S-Adenosyl-L-homocysteine + H+ + L-Methionine | cytosol | 2.1.1.10 | WP_026744074.1 | -
AHCYSNS: S-adenosylhomocysteine nucleosidase | S-Adenosyl-L-homocysteine + H2O → Adenine + S-Ribosyl-L-homocysteine | cytosol | 3.2.2.9 | WP_026741898.1 | -
RHCCE: S-ribosylhomocysteine cleavage enzyme | S-Ribosyl-L-homocysteine → 4,5-dihydroxy-2,3-pentanedione + L-Homocysteine | cytosol | 4.4.1.21 | luxS | -
DHPTDCs: 4,5-dihydroxy-2,3-pentanedione cyclization (spontaneous) | 4,5-dihydroxy-2,3-pentanedione → H2O + 4-hydroxy-5-methyl-3(2H)-furanone | cytosol | - | none (spontaneous) | -
METS: Methionine synthase | 5-Methyltetrahydrofolate + L-Homocysteine → H+ + L-Methionine + 5,6,7,8-Tetrahydrofolate | cytosol | 2.1.1.13 | WP_026743934.1 or WP_026743966.1 | -
METAT: Methionine adenosyltransferase | ATP + H2O + L-Methionine → S-Adenosyl-L-methionine + Phosphate + Diphosphate | cytosol | 2.5.1.6 | metK | -
CYTOM: Cytosine 5 methyltransferase | S-Adenosyl-L-methionine + Cytosine ⇌ S-Adenosyl-L-homocysteine + H+ + 5-Methylcytosine | cytosol | 2.1.1.37 | - | -
METOX1s: Methionine oxidation (spontaneous) | Hydrogen peroxide + L-Methionine → H2O + L-Methionine Sulfoxide | cytosol | - | none (spontaneous) | -
METSOXR1: L-methionine-S-oxide reductase | L-Methionine Sulfoxide + Reduced thioredoxin → H2O + L-Methionine + Oxidized thioredoxin | cytosol | 1.8.4.14 | (trxA and msrA) or (msrA and trxC) | -
METOX2s: Methionine oxidation 2 (spontaneous) | Hydrogen peroxide + L-Methionine → H2O + L-methionine-R-sulfoxide | cytosol | - | none (spontaneous) | -
METSOXR2: L-methionine-R-sulfoxide reductase | L-methionine-R-sulfoxide + Reduced thioredoxin → H2O + L-Methionine + Oxidized thioredoxin | cytosol | 1.8.4.14 | (trxA and msrB) or (msrB and trxC) | -
METS_1: METS | 5-Methyltetrahydrofolate + L-Homocysteine → L-Methionine + 5,6,7,8-Tetrahydrofolate | cytosol | 2.1.1.13 | WP_026743934.1 | -